One subsystem of Gut microbiome atlas model msp_1280, a genome-scale metabolic model of Elusimicrobia bacterium UBA1436 (metagenomic species pangenome msp_1280): 14 reactions.
The model file names no subsystems; reactions are grouped by the subsystem or pathway that their identifiers have in BiGG, VMH, KEGG or MetaCyc, so a group may be only a fragment of its pathway.

1. L-2-Aminoadipate:2-oxoglutarate aminotransferase, EC 2.6.1.39
   2-Oxoglutarate + L-2-Aminoadipate <-> L-Glutamate + 2-Oxoadipate  (cytosol)

2. Acetyl-L,L-diaminopimelate aminotransferase, EC 2.6.1.-
   2-Oxoglutarate + N-acetyl-LL-2,6-diaminopimelate <-> L-Glutamate + L-2-Acetamido-6-oxopimelate  (cytosol)

3. N-Succinyl-L-2,6-diaminoheptanedioate:2-ocoglytarate, EC 2.6.1.17
   2-Oxoglutarate + N-Succinyl-L-2,6-diaminopimelate <-> L-Glutamate + N-Succinyl-L-2-amino-6-oxopimelate  (cytosol)

4. Acetyl-CoA:L-2,3,4,5-tetrahydrodipicolinate N2-acetyltransferase, EC 2.3.1.89
   H2O + Acetyl-CoA + tetrahydrodipicolinate <-> CoA + L-2-Acetamido-6-oxopimelate  (cytosol)

5. N6-Acetyl-LL-2,6-diaminoheptanedioate amidohydrolase, EC 3.5.1.47
   H2O + N-acetyl-LL-2,6-diaminopimelate -> Acetate + LL-2,6-Diaminopimelate  (cytosol)

6. N-Succinyl-LL-2,6-diaminoheptanedioate amidohydrolase, EC 3.5.1.18
   H2O + N-Succinyl-L-2,6-diaminopimelate <-> Succinate + LL-2,6-Diaminopimelate  (cytosol)

7. LL-2,6-Diaminoheptanedioate 2-epimerase, EC 5.1.1.7
   LL-2,6-Diaminopimelate <-> meso-2,6-Diaminopimelate  (cytosol)

8. meso-2,6-Diaminoheptanedioate carboxy-lyase, EC 4.1.1.20
   H+ + meso-2,6-Diaminopimelate -> CO2 + L-Lysine  (cytosol)

9. meso-2,6-diaminoheptanedioate:NADP+ oxidoreductase (deaminating), EC 1.4.1.16
   H2O + NADP + meso-2,6-Diaminopimelate <-> NADPH + NH3 + H+ + L-2-Amino-6-oxopimelate  (cytosol)

10. UDP-N-acetylmuramoyl-L-alanyl-D-glutamate:meso-2,6-, EC 6.3.2.13
   ATP + meso-2,6-Diaminopimelate + UDP-N-acetylmuramoyl-L-alanyl-D-glutamate -> ADP + Phosphate + H+ + UDP-N-acetylmuramoyl-L-alanyl-D-gamma-glutamyl-meso-2-6-diaminopimelate  (cytosol)

11. UDP-N-acetylmuramoyl-L-alanyl-D-glutamyl-meso-2,6-, EC 6.3.2.10, 6.3.2.15
   ATP + Ala-Ala + UDP-N-acetylmuramoyl-L-alanyl-D-gamma-glutamyl-meso-2-6-diaminopimelate -> ADP + Phosphate + H+ + UDP-N-acetylmuramoyl-L-alanyl-D-glutamyl-6-carboxy-L-lysyl-D-alanyl- D-alanine  (cytosol)

12. LL-2,6-diaminoheptanedioate:2-oxoglutarate aminotransferase, EC 2.6.1.83
   2-Oxoglutarate + LL-2,6-Diaminopimelate -> H2O + L-Glutamate + H+ + tetrahydrodipicolinate  (cytosol)

13. 2,3,4,5-Tetrahydrodipicolinate:NAD+ oxidoreductase, EC 1.3.1.26
   NAD + tetrahydrodipicolinate <-> NADH + H+ + Dihydrodipicolinate  (cytosol)

14. 2,3,4,5-Tetrahydrodipicolinate:NADP+ oxidoreductase, EC 1.3.1.26
   NADP + tetrahydrodipicolinate <-> NADPH + H+ + Dihydrodipicolinate  (cytosol)

Subsystem: Lysine biosynthesis